Aminoacyl-tRNA synthetases in Aquirhabdus parva HYN0046

Genome GCF_003351745.1 (Gammaproteobacteria); 21 of 26 orthologous groups present.

- AlaS, Alanyl-tRNA synthetase (COG0013; EC 6.1.1.7): HYN46_RS08435 (WP_114898972.1, 887 aa)
- ArgS, Arginyl-tRNA synthetase (COG0018; EC 6.1.1.19): HYN46_RS16265 (WP_114900360.1, 596 aa)
- AspS, Aspartyl-tRNA synthetase (COG0173; EC 6.1.1.12): HYN46_RS03530 (WP_114898125.1, 603 aa)
- CysS, Cysteinyl-tRNA synthetase (COG0215; EC 6.1.1.16): HYN46_RS07400 (WP_114898780.1, 486 aa)
- GatA, Asp-tRNAAsn/Glu-tRNAGln amidotransferase A subunit or related amidase (COG0154; EC 6.3.5.7): HYN46_RS02925 (WP_114898028.1, 393 aa), HYN46_RS07485 (WP_114898796.1, 483 aa), HYN46_RS09715 (WP_114899203.1, 507 aa), HYN46_RS10100 (WP_228254794.1, 458 aa)
- GatB, Asp-tRNAAsn/Glu-tRNAGln amidotransferase B subunit (COG0064): HYN46_RS09720 (WP_114899204.1, 486 aa)
- GatC, Asp-tRNAAsn/Glu-tRNAGln amidotransferase C subunit (COG0721): HYN46_RS09710 (WP_114899202.1, 105 aa)
- GlyS, Glycyl-tRNA synthetase beta subunit (COG0751; EC 6.1.1.14): HYN46_RS02035 (WP_114897874.1, 689 aa)
- GlyQ, Glycyl-tRNA synthetase alpha subunit (COG0752; EC 6.1.1.14): HYN46_RS02040 (WP_114897875.1, 340 aa)
- HisS, Histidyl-tRNA synthetase (COG0124; EC 6.1.1.21): HYN46_RS09345 (WP_114899136.1, 434 aa)
- IleS, Isoleucyl-tRNA synthetase (COG0060; EC 6.1.1.5): HYN46_RS01655 (WP_114897819.1, 954 aa)
- LeuS, Leucyl-tRNA synthetase (COG0495; EC 6.1.1.4): HYN46_RS04900 (WP_114898345.1, 880 aa)
- LysU, Lysyl-tRNA synthetase (class II) (COG1190; EC 6.1.1.6): HYN46_RS06525 (WP_114898621.1, 520 aa)
- MetG, Methionyl-tRNA synthetase (COG0143; EC 6.1.1.10): HYN46_RS02520 (WP_114897959.1, 705 aa)
- PheT, Phenylalanyl-tRNA synthetase beta subunit (COG0072; EC 6.1.1.20): HYN46_RS02665 (WP_114897986.1, 800 aa)
- ProS, Prolyl-tRNA synthetase (COG0442; EC 6.1.1.15): HYN46_RS08460 (WP_114898976.1, 568 aa)
- SerS, Seryl-tRNA synthetase (COG0172; EC 6.1.1.11): HYN46_RS02215 (WP_114897907.1, 423 aa)
- TrpS, Tryptophanyl-tRNA synthetase (COG0180; EC 6.1.1.2): HYN46_RS10035 (WP_114899258.1, 340 aa)
- TyrS, Tyrosyl-tRNA synthetase (COG0162; EC 6.1.1.1): HYN46_RS16495 (WP_114900401.1, 402 aa)
- ThrS, Threonyl-tRNA synthetase (COG0441; EC 6.1.1.3): HYN46_RS04385 (WP_114898267.1, 647 aa)
- ValS, Valyl-tRNA synthetase (COG0525; EC 6.1.1.9): HYN46_RS02130 (WP_114897891.1, 967 aa)
Not found in this genome: AsnS (COG0017), GRS1 (COG0423), LysS (COG1384), PheS (COG0016), SepRS (COG2024)
